# Bacterial chemotaxis - Bradyrhizobium dasycarpae
KEGG pathway bdy02030
Organism: Bradyrhizobium dasycarpae (Prokaryotes > Bacteria > Alphaproteobacteria > Bradyrhizobium)
The steps and any description are KEGG's general ones. This genome's genes are matched to them by orthology.
Only part of this genome's gene assignments is listed here.
Class: Cellular Processes > Cell motility

Genes
  ACETMP_21465: protein-glutamate O-methyltransferase CheR [K00575; EC 2.1.1.80]
  fliM (ACETMP_01020): flagellar motor switch protein FliM [K02416]
